Oxidative phosphorylation - Campylobacter gracilis
KEGG pathway cgra00190
Organism: Campylobacter gracilis (Prokaryotes > Bacteria > Campylobacterota > Campylobacter)
Derived from the reference map by orthology, which does not show that the pathway is active here.
Class: Metabolism > Energy metabolism

Reactions:
- Succinate + Quinone => Fumarate + Hydroquinone. Quinone + Succinate <=> Hydroquinone + Fumarate (R02164, EC 1.3.5.1). Catalysed by succinate dehydrogenase flavoprotein subunit: frdA (CGRAC_0798); succinate dehydrogenase iron-sulfur subunit: mfrB (CGRAC_1167); succinate dehydrogenase cytochrome b subunit: mfrE (CGRAC_1166); succinate dehydrogenase iron-sulfur subunit: frdB (CGRAC_0799); succinate dehydrogenase subunit C: frdC (CGRAC_0797).
- Ubiquinone + NADH + H+ => Ubiquinol + NAD+. Ubiquinone + NADH + H+ + 4 H+ <=> Ubiquinol + NAD+ + 4 H+ (R11945, EC 7.1.1.2). Catalysed by NADH-quinone oxidoreductase subunit A: nuoA (CGRAC_0310); NADH-quinone oxidoreductase subunit B: nuoB (CGRAC_0311); NADH-quinone oxidoreductase subunit C: nuoC (CGRAC_0312); NADH-quinone oxidoreductase subunit D: nuoD (CGRAC_0313); NADH-quinone oxidoreductase subunit E: CGRAC_0314; NADH-quinone oxidoreductase subunit F: CGRAC_0315; NADH-quinone oxidoreductase subunit G: nuoG (CGRAC_0316); NADH-quinone oxidoreductase subunit H: nuoH (CGRAC_0317); NADH-quinone oxidoreductase subunit I: nuoI (CGRAC_0318); NADH-quinone oxidoreductase subunit J: nuoJ (CGRAC_0319); NADH-quinone oxidoreductase subunit K: nuoK (CGRAC_0320); NADH-quinone oxidoreductase subunit L: nuoL (CGRAC_0321); NADH-quinone oxidoreductase subunit M: nuoM (CGRAC_0322); NADH-quinone oxidoreductase subunit N: nuoN (CGRAC_0323).

Other genes on the map:
- petA (CGRAC_1643): ubiquinol cytochrome c oxidoreductase PetABC, 2Fe-2S subunit [K00411; EC 7.1.1.8]
- petB (CGRAC_1644): ubiquinol cytochrome c oxidoreductase PetABC, cytochrome b subunit [K00412]
- petC (CGRAC_1645): ubiquinol cytochrome c oxidoreductase PetABC, membrane-bound cytochrome c subunit [K00413]
- cioA (CGRAC_1849): cyanide-insensitive cytochrome oxidase CioAB, subunit I [K00425; EC 7.1.1.7]
- cioB (CGRAC_1848): cyanide-insensitive cytochrome oxidase CioAB, subunit II [K00426; EC 7.1.1.7]
- cccA (CGRAC_0835): periplasmic monoheme cytochrome c553 [K08738]
- atpA (CGRAC_0382): ATP synthase, F1 complex, alpha subunit [K02111; EC 7.1.2.2, 7.2.2.1]
- atpD (CGRAC_0384): ATP synthase, F1 complex, beta subunit [K02112; EC 7.1.2.2, 7.2.2.1]
- atpG (CGRAC_0383): ATP synthase, F1 complex, gamma subunit [K02115]
- atpH (CGRAC_0381): ATP synthase, F1 complex, delta subunit [K02113]
- atpC (CGRAC_0385): ATP synthase, F1 complex, epsilon subunit [K02114]
- atpB (CGRAC_1348): ATP synthase, F0 complex, a subunit [K02108]
- atpF' (CGRAC_0379): ATP synthase, F0 complex, b' subunit [K02109]
- atpF (CGRAC_0380): ATP synthase, F0 complex, b subunit [K02109]
- atpE (CGRAC_1478): ATP synthase, F0 complex, c subunit [K02110]
- ppa (CGRAC_0991): inorganic pyrophosphatase [K01507; EC 3.6.1.1]
- ppk1 (CGRAC_0988): polyphosphate kinase 1 [K00937; EC 2.7.4.1]
- ppk2 (CGRAC_1322): polyphosphate kinase 2 [K22468; EC 2.7.4.34]

Compounds on the reference map, across all species:
H2O; ATP; NAD+; NADH; Oxygen; ADP; Orthophosphate; Diphosphate; Succinate; H+; Fumarate; Triphosphate

Modules complete in this genome:
- NADH:quinone oxidoreductase, prokaryotes (M00144)
- Cytochrome bc1 complex respiratory unit (M00151)
- F-type ATPase, prokaryotes and chloroplasts (M00157)
